Alpha-ribazole biosynthesis in Sediminispirochaeta smaragdinae DSM 11293

Class: Nucleoside biosynthesis. Proteins placed by automatic annotation (unreviewed entries).

Sub-pathway: alpha-ribazole from 5,6-dimethylbenzimidazole
Step 1 of 2: nicotinate-nucleotide--dimethylbenzimidazole phosphoribosyltransferase (EC 2.4.2.21). Genes: Spirs_0176 (E1R8I9)
  5,6-dimethylbenzimidazole + nicotinate beta-D-ribonucleotide = alpha-ribazole 5'-phosphate + nicotinate + H(+) [RHEA:11196]
